gene21166-v1.0-hybrid targets (part 2 of 2)
Fragaria vesca, PlantRegMap

Method: promoter scan with the factor's binding motif, no further support

Genes with the motif in their promoter, continued:
gene30390-v1.0-hybrid, gene12046-v1.0-hybrid, gene23796-v1.0-hybrid, gene13180-v1.0-hybrid, gene01057-v1.0-hybrid, gene16573-v1.0-hybrid, gene02241-v1.0-hybrid, gene12359-v1.0-hybrid, gene03317-v1.0-hybrid, gene19204-v1.0-hybrid, gene13495-v1.0-hybrid, gene15559-v1.0-hybrid, gene33890-v1.0-hybrid, gene09794-v1.0-hybrid, gene25303-v1.0-hybrid, gene11900-v1.0-hybrid, gene28710-v1.0-hybrid, gene17652-v1.0-hybrid, gene12763-v1.0-hybrid, gene12334-v1.0-hybrid, gene20425-v1.0-hybrid, gene09651-v1.0-hybrid, gene17174-v1.0-hybrid, gene12095-v1.0-hybrid, gene34217-v1.0-hybrid,
gene28187-v1.0-hybrid, gene15739-v1.0-hybrid, gene17169-v1.0-hybrid, gene34542-v1.0-hybrid, gene09944-v1.0-hybrid, gene23117-v1.0-hybrid, gene09945-v1.0-hybrid, gene03553-v1.0-hybrid, gene29007-v1.0-hybrid, gene11175-v1.0-hybrid, gene20236-v1.0-hybrid, gene30583-v1.0-hybrid, gene21026-v1.0-hybrid, gene25454-v1.0-hybrid, gene13846-v1.0-hybrid, gene01133-v1.0-hybrid, gene03106-v1.0-hybrid, gene08022-v1.0-hybrid, gene02305-v1.0-hybrid, gene07683-v1.0-hybrid, gene31928-v1.0-hybrid, gene10618-v1.0-hybrid, gene11216-v1.0-hybrid, gene04448-v1.0-hybrid, gene16859-v1.0-hybrid,
gene14446-v1.0-hybrid, gene09036-v1.0-hybrid, gene07606-v1.0-hybrid, gene26411-v1.0-hybrid, gene16152-v1.0-hybrid, gene11205-v1.0-hybrid, gene25603-v1.0-hybrid, gene16996-v1.0-hybrid, gene14424-v1.0-hybrid, gene22461-v1.0-hybrid, gene00197-v1.0-hybrid, gene23986-v1.0-hybrid, gene09112-v1.0-hybrid, gene12632-v1.0-hybrid, gene14673-v1.0-hybrid, gene12143-v1.0-hybrid, gene08439-v1.0-hybrid, gene27397-v1.0-hybrid, gene14211-v1.0-hybrid, gene06567-v1.0-hybrid, gene07351-v1.0-hybrid, gene08656-v1.0-hybrid, gene04556-v1.0-hybrid, gene12422-v1.0-hybrid, gene29794-v1.0-hybrid,
gene03061-v1.0-hybrid, gene18129-v1.0-hybrid, gene04218-v1.0-hybrid, gene33824-v1.0-hybrid, gene21813-v1.0-hybrid, gene32159-v1.0-hybrid, gene18951-v1.0-hybrid, gene09666-v1.0-hybrid, gene19502-v1.0-hybrid, gene13366-v1.0-hybrid, gene10639-v1.0-hybrid, gene33943-v1.0-hybrid, gene20738-v1.0-hybrid, gene01470-v1.0-hybrid, gene05754-v1.0-hybrid, gene32560-v1.0-hybrid, gene17091-v1.0-hybrid, gene17168-v1.0-hybrid, gene21214-v1.0-hybrid, gene03180-v1.0-hybrid, gene29880-v1.0-hybrid, gene04571-v1.0-hybrid, gene14038-v1.0-hybrid, gene34253-v1.0-hybrid, gene11277-v1.0-hybrid,
gene14933-v1.0-hybrid, gene14785-v1.0-hybrid, gene08454-v1.0-hybrid, gene14638-v1.0-hybrid, gene15109-v1.0-hybrid, gene20237-v1.0-hybrid, gene32492-v1.0-hybrid, gene22019-v1.0-hybrid, gene18450-v1.0-hybrid, gene17541-v1.0-hybrid, gene25537-v1.0-hybrid, gene16524-v1.0-hybrid, gene24364-v1.0-hybrid, gene01248-v1.0-hybrid, gene16478-v1.0-hybrid, gene12080-v1.0-hybrid, gene26286-v1.0-hybrid, gene28929-v1.0-hybrid, gene31199-v1.0-hybrid, gene16527-v1.0-hybrid, gene25851-v1.0-hybrid, gene28951-v1.0-hybrid, gene22081-v1.0-hybrid, gene02497-v1.0-hybrid, gene24284-v1.0-hybrid,
gene28511-v1.0-hybrid, gene16817-v1.0-hybrid, gene31280-v1.0-hybrid, gene30693-v1.0-hybrid, gene17095-v1.0-hybrid, gene06319-v1.0-hybrid, gene32042-v1.0-hybrid, gene30328-v1.0-hybrid, gene31238-v1.0-hybrid, gene29558-v1.0-hybrid, gene15230-v1.0-hybrid, gene23421-v1.0-hybrid, gene10414-v1.0-hybrid, gene17924-v1.0-hybrid, gene12371-v1.0-hybrid, gene33815-v1.0-hybrid, gene08130-v1.0-hybrid, gene27194-v1.0-hybrid, gene03898-v1.0-hybrid, gene02313-v1.0-hybrid, gene17725-v1.0-hybrid, gene29532-v1.0-hybrid, gene31061-v1.0-hybrid, gene12285-v1.0-hybrid, gene27911-v1.0-hybrid,
gene06552-v1.0-hybrid, gene08154-v1.0-hybrid, gene27794-v1.0-hybrid, gene28255-v1.0-hybrid, gene15163-v1.0-hybrid, gene28216-v1.0-hybrid, gene26287-v1.0-hybrid, gene24637-v1.0-hybrid, gene26525-v1.0-hybrid, gene32120-v1.0-hybrid, gene19838-v1.0-hybrid, gene27405-v1.0-hybrid, gene13197-v1.0-hybrid, gene23594-v1.0-hybrid, gene28525-v1.0-hybrid, gene23130-v1.0-hybrid, gene29921-v1.0-hybrid, gene14491-v1.0-hybrid, gene23105-v1.0-hybrid, gene01930-v1.0-hybrid, gene18547-v1.0-hybrid, gene33880-v1.0-hybrid, gene07650-v1.0-hybrid, gene00340-v1.0-hybrid, gene11308-v1.0-hybrid,
gene08204-v1.0-hybrid, gene27795-v1.0-hybrid, gene15305-v1.0-hybrid, gene31112-v1.0-hybrid, gene20855-v1.0-hybrid, gene03873-v1.0-hybrid, gene34136-v1.0-hybrid, gene31711-v1.0-hybrid, gene25166-v1.0-hybrid, gene23495-v1.0-hybrid, gene24145-v1.0-hybrid, gene14254-v1.0-hybrid, gene30132-v1.0-hybrid, gene23846-v1.0-hybrid, gene31634-v1.0-hybrid, gene22495-v1.0-hybrid, gene08375-v1.0-hybrid, gene03670-v1.0-hybrid, gene10533-v1.0-hybrid, gene06689-v1.0-hybrid, gene27695-v1.0-hybrid, gene28228-v1.0-hybrid, gene30494-v1.0-hybrid, gene34604-v1.0-hybrid, gene05855-v1.0-hybrid,
gene13341-v1.0-hybrid, gene13388-v1.0-hybrid, gene10752-v1.0-hybrid, gene28524-v1.0-hybrid, gene10703-v1.0-hybrid, gene10415-v1.0-hybrid, gene09734-v1.0-hybrid, gene06434-v1.0-hybrid, gene13849-v1.0-hybrid, gene17293-v1.0-hybrid, gene13315-v1.0-hybrid, gene08218-v1.0-hybrid, gene00890-v1.0-hybrid, gene10690-v1.0-hybrid, gene13834-v1.0-hybrid, gene24766-v1.0-hybrid, gene14838-v1.0-hybrid, gene07583-v1.0-hybrid, gene30286-v1.0-hybrid, gene30869-v1.0-hybrid, gene10992-v1.0-hybrid, gene05827-v1.0-hybrid, gene18084-v1.0-hybrid, gene16558-v1.0-hybrid, gene01261-v1.0-hybrid,
gene27297-v1.0-hybrid, gene05510-v1.0-hybrid, gene23516-v1.0-hybrid, gene22354-v1.0-hybrid, gene21487-v1.0-hybrid, gene27040-v1.0-hybrid, gene14726-v1.0-hybrid, gene08446-v1.0-hybrid, gene16982-v1.0-hybrid, gene31738-v1.0-hybrid, gene29193-v1.0-hybrid, gene01055-v1.0-hybrid, gene11773-v1.0-hybrid, gene23451-v1.0-hybrid, gene14652-v1.0-hybrid, gene11311-v1.0-hybrid, gene12922-v1.0-hybrid, gene08107-v1.0-hybrid, gene24181-v1.0-hybrid, gene34242-v1.0-hybrid, gene24230-v1.0-hybrid, gene17887-v1.0-hybrid, gene13539-v1.0-hybrid, gene08186-v1.0-hybrid, gene13575-v1.0-hybrid,
gene13776-v1.0-hybrid, gene17162-v1.0-hybrid, gene26945-v1.0-hybrid, gene34793-v1.0-hybrid, gene29779-v1.0-hybrid, gene12540-v1.0-hybrid, gene19090-v1.0-hybrid, gene14822-v1.0-hybrid, gene26367-v1.0-hybrid, gene13734-v1.0-hybrid, gene28421-v1.0-hybrid, gene27088-v1.0-hybrid, gene06681-v1.0-hybrid, gene16431-v1.0-hybrid, gene29603-v1.0-hybrid, gene21485-v1.0-hybrid, gene04485-v1.0-hybrid, gene22784-v1.0-hybrid, gene19254-v1.0-hybrid, gene25093-v1.0-hybrid, gene34366-v1.0-hybrid, gene16795-v1.0-hybrid, gene00092-v1.0-hybrid, gene07772-v1.0-hybrid, gene10167-v1.0-hybrid,
gene00548-v1.0-hybrid, gene12507-v1.0-hybrid, gene06178-v1.0-hybrid, gene25863-v1.0-hybrid, gene25612-v1.0-hybrid, gene07664-v1.0-hybrid, gene07922-v1.0-hybrid, gene31455-v1.0-hybrid, gene02596-v1.0-hybrid, gene31262-v1.0-hybrid, gene10920-v1.0-hybrid, gene19785-v1.0-hybrid, gene14026-v1.0-hybrid, gene26613-v1.0-hybrid, gene10033-v1.0-hybrid, gene07572-v1.0-hybrid, gene29463-v1.0-hybrid, gene27031-v1.0-hybrid, gene12529-v1.0-hybrid, gene25007-v1.0-hybrid, gene30571-v1.0-hybrid, gene17389-v1.0-hybrid, gene20610-v1.0-hybrid, gene17423-v1.0-hybrid, gene35156-v1.0-hybrid,
gene27988-v1.0-hybrid, gene29091-v1.0-hybrid, gene10970-v1.0-hybrid, gene10153-v1.0-hybrid, gene03913-v1.0-hybrid, gene26590-v1.0-hybrid, gene09111-v1.0-hybrid, gene15225-v1.0-hybrid, gene17504-v1.0-hybrid, gene22458-v1.0-hybrid, gene14401-v1.0-hybrid, gene11324-v1.0-hybrid, gene31724-v1.0-hybrid, gene08058-v1.0-hybrid, gene23140-v1.0-hybrid, gene03169-v1.0-hybrid, gene13432-v1.0-hybrid, gene09353-v1.0-hybrid, gene21837-v1.0-hybrid, gene06335-v1.0-hybrid, gene05198-v1.0-hybrid, gene24602-v1.0-hybrid, gene11408-v1.0-hybrid, gene10679-v1.0-hybrid, gene25542-v1.0-hybrid,
gene18610-v1.0-hybrid, gene31302-v1.0-hybrid, gene07563-v1.0-hybrid, gene25982-v1.0-hybrid, gene20566-v1.0-hybrid, gene31318-v1.0-hybrid, gene17280-v1.0-hybrid, gene03725-v1.0-hybrid, gene32277-v1.0-hybrid, gene17115-v1.0-hybrid, gene34269-v1.0-hybrid, gene06457-v1.0-hybrid, gene21942-v1.0-hybrid, gene29116-v1.0-hybrid, gene17868-v1.0-hybrid, gene20249-v1.0-hybrid, gene24332-v1.0-hybrid, gene19339-v1.0-hybrid, gene13588-v1.0-hybrid, gene07734-v1.0-hybrid, gene28237-v1.0-hybrid, gene19271-v1.0-hybrid, gene01280-v1.0-hybrid, gene30615-v1.0-hybrid, gene22305-v1.0-hybrid,
gene12936-v1.0-hybrid, gene09718-v1.0-hybrid, gene21594-v1.0-hybrid, gene13004-v1.0-hybrid, gene20813-v1.0-hybrid, gene00317-v1.0-hybrid, gene07566-v1.0-hybrid, gene00244-v1.0-hybrid, gene22679-v1.0-hybrid, gene34595-v1.0-hybrid, gene18492-v1.0-hybrid, gene17716-v1.0-hybrid, gene27437-v1.0-hybrid, gene28466-v1.0-hybrid, gene11461-v1.0-hybrid, gene18630-v1.0-hybrid, gene23927-v1.0-hybrid, gene34345-v1.0-hybrid, gene18825-v1.0-hybrid, gene09173-v1.0-hybrid, gene19977-v1.0-hybrid, gene18714-v1.0-hybrid, gene28899-v1.0-hybrid, gene11093-v1.0-hybrid, gene28870-v1.0-hybrid,
gene32139-v1.0-hybrid, gene11264-v1.0-hybrid, gene14032-v1.0-hybrid, gene33868-v1.0-hybrid, gene00772-v1.0-hybrid, gene20168-v1.0-hybrid, gene02254-v1.0-hybrid, gene18698-v1.0-hybrid, gene16509-v1.0-hybrid, gene24418-v1.0-hybrid, gene01349-v1.0-hybrid, gene11012-v1.0-hybrid, gene05868-v1.0-hybrid, gene12319-v1.0-hybrid, gene26064-v1.0-hybrid, gene26346-v1.0-hybrid, gene26944-v1.0-hybrid, gene01533-v1.0-hybrid, gene09798-v1.0-hybrid, gene20856-v1.0-hybrid, gene23498-v1.0-hybrid, gene29092-v1.0-hybrid, gene08066-v1.0-hybrid, gene30237-v1.0-hybrid, gene32352-v1.0-hybrid,
gene28661-v1.0-hybrid, gene03447-v1.0-hybrid, gene14895-v1.0-hybrid, gene18252-v1.0-hybrid, gene13703-v1.0-hybrid, gene28982-v1.0-hybrid, gene20117-v1.0-hybrid, gene15181-v1.0-hybrid, gene31447-v1.0-hybrid, gene14014-v1.0-hybrid, gene14040-v1.0-hybrid, gene31925-v1.0-hybrid, gene17527-v1.0-hybrid, gene18935-v1.0-hybrid, gene16702-v1.0-hybrid, gene24574-v1.0-hybrid, gene35097-v1.0-hybrid, gene23040-v1.0-hybrid, gene02172-v1.0-hybrid, gene07071-v1.0-hybrid, gene05530-v1.0-hybrid, gene04791-v1.0-hybrid, gene18881-v1.0-hybrid, gene24546-v1.0-hybrid, gene14792-v1.0-hybrid,
gene30699-v1.0-hybrid, gene00203-v1.0-hybrid, gene21803-v1.0-hybrid, gene23022-v1.0-hybrid, gene21332-v1.0-hybrid, gene21331-v1.0-hybrid, gene03621-v1.0-hybrid, gene12678-v1.0-hybrid, gene22617-v1.0-hybrid, gene02550-v1.0-hybrid, gene13476-v1.0-hybrid, gene12360-v1.0-hybrid, gene27672-v1.0-hybrid, gene30909-v1.0-hybrid, gene15751-v1.0-hybrid, gene26110-v1.0-hybrid, gene27267-v1.0-hybrid, gene03300-v1.0-hybrid, gene29682-v1.0-hybrid, gene23490-v1.0-hybrid, gene34161-v1.0-hybrid, gene29315-v1.0-hybrid, gene01331-v1.0-hybrid, gene09495-v1.0-hybrid, gene04872-v1.0-hybrid,
gene12299-v1.0-hybrid, gene25606-v1.0-hybrid, gene34315-v1.0-hybrid, gene26831-v1.0-hybrid, gene29409-v1.0-hybrid, gene31686-v1.0-hybrid, gene16413-v1.0-hybrid, gene18140-v1.0-hybrid, gene00524-v1.0-hybrid, gene08303-v1.0-hybrid, gene03581-v1.0-hybrid, gene27656-v1.0-hybrid, gene17715-v1.0-hybrid, gene05614-v1.0-hybrid, gene06868-v1.0-hybrid, gene05414-v1.0-hybrid, gene31367-v1.0-hybrid, gene34623-v1.0-hybrid, gene30183-v1.0-hybrid, gene21930-v1.0-hybrid, gene03914-v1.0-hybrid, gene31477-v1.0-hybrid, gene34239-v1.0-hybrid, gene31703-v1.0-hybrid, gene33816-v1.0-hybrid,
gene12744-v1.0-hybrid, gene08768-v1.0-hybrid, gene34583-v1.0-hybrid, gene25805-v1.0-hybrid, gene14490-v1.0-hybrid, gene12648-v1.0-hybrid, gene09340-v1.0-hybrid, gene12723-v1.0-hybrid, gene21389-v1.0-hybrid, gene10594-v1.0-hybrid, gene25262-v1.0-hybrid, gene18876-v1.0-hybrid, gene18863-v1.0-hybrid, gene00716-v1.0-hybrid, gene27019-v1.0-hybrid, gene22250-v1.0-hybrid, gene03578-v1.0-hybrid, gene08568-v1.0-hybrid, gene30967-v1.0-hybrid, gene25458-v1.0-hybrid, gene17097-v1.0-hybrid, gene16888-v1.0-hybrid, gene18334-v1.0-hybrid, gene25540-v1.0-hybrid, gene24468-v1.0-hybrid,
gene09775-v1.0-hybrid, gene01438-v1.0-hybrid, gene21709-v1.0-hybrid, gene20096-v1.0-hybrid, gene25948-v1.0-hybrid, gene23965-v1.0-hybrid, gene09567-v1.0-hybrid, gene22175-v1.0-hybrid, gene19571-v1.0-hybrid, gene19602-v1.0-hybrid, gene15419-v1.0-hybrid, gene08705-v1.0-hybrid, gene13002-v1.0-hybrid, gene28458-v1.0-hybrid, gene25865-v1.0-hybrid, gene24495-v1.0-hybrid, gene15844-v1.0-hybrid, gene25995-v1.0-hybrid, gene30483-v1.0-hybrid, gene25924-v1.0-hybrid, gene30928-v1.0-hybrid, gene11830-v1.0-hybrid, gene32405-v1.0-hybrid, gene05248-v1.0-hybrid, gene04912-v1.0-hybrid,
gene27289-v1.0-hybrid, gene24108-v1.0-hybrid, gene22791-v1.0-hybrid, gene12039-v1.0-hybrid, gene09016-v1.0-hybrid, gene03715-v1.0-hybrid, gene18157-v1.0-hybrid, gene02579-v1.0-hybrid, gene25488-v1.0-hybrid, gene09249-v1.0-hybrid, gene24136-v1.0-hybrid, gene24535-v1.0-hybrid, gene05270-v1.0-hybrid, gene32022-v1.0-hybrid, gene05862-v1.0-hybrid, gene22027-v1.0-hybrid, gene05499-v1.0-hybrid, gene21386-v1.0-hybrid, gene19628-v1.0-hybrid, gene12670-v1.0-hybrid, gene30211-v1.0-hybrid, gene20551-v1.0-hybrid, gene25297-v1.0-hybrid, gene20240-v1.0-hybrid, gene17950-v1.0-hybrid,
gene27941-v1.0-hybrid, gene16219-v1.0-hybrid, gene06024-v1.0-hybrid, gene12944-v1.0-hybrid, gene14441-v1.0-hybrid, gene25043-v1.0-hybrid, gene10818-v1.0-hybrid, gene22778-v1.0-hybrid, gene32332-v1.0-hybrid, gene30559-v1.0-hybrid, gene28857-v1.0-hybrid, gene32528-v1.0-hybrid, gene28165-v1.0-hybrid, gene03139-v1.0-hybrid, gene23671-v1.0-hybrid, gene20665-v1.0-hybrid, gene19547-v1.0-hybrid, gene09722-v1.0-hybrid, gene13007-v1.0-hybrid, gene22862-v1.0-hybrid, gene13538-v1.0-hybrid, gene30021-v1.0-hybrid, gene09732-v1.0-hybrid, gene15396-v1.0-hybrid, gene24604-v1.0-hybrid,
gene03373-v1.0-hybrid, gene06297-v1.0-hybrid, gene02524-v1.0-hybrid, gene16905-v1.0-hybrid, gene09899-v1.0-hybrid, gene04337-v1.0-hybrid, gene20593-v1.0-hybrid, gene26879-v1.0-hybrid, gene12568-v1.0-hybrid, gene24222-v1.0-hybrid, gene21768-v1.0-hybrid, gene21459-v1.0-hybrid, gene19164-v1.0-hybrid, gene01020-v1.0-hybrid, gene11325-v1.0-hybrid, gene03577-v1.0-hybrid, gene21656-v1.0-hybrid, gene09537-v1.0-hybrid, gene26970-v1.0-hybrid, gene03788-v1.0-hybrid, gene10731-v1.0-hybrid, gene14126-v1.0-hybrid, gene01260-v1.0-hybrid, gene34603-v1.0-hybrid, gene27903-v1.0-hybrid,
gene30032-v1.0-hybrid, gene18799-v1.0-hybrid, gene08391-v1.0-hybrid, gene28575-v1.0-hybrid, gene03044-v1.0-hybrid, gene12838-v1.0-hybrid, gene30117-v1.0-hybrid, gene32231-v1.0-hybrid, gene11798-v1.0-hybrid, gene19885-v1.0-hybrid, gene09801-v1.0-hybrid, gene14259-v1.0-hybrid, gene27237-v1.0-hybrid, gene29640-v1.0-hybrid, gene04449-v1.0-hybrid, gene35195-v1.0-hybrid, gene31041-v1.0-hybrid, gene00455-v1.0-hybrid, gene12053-v1.0-hybrid, gene15771-v1.0-hybrid, gene18979-v1.0-hybrid, gene24545-v1.0-hybrid, gene06633-v1.0-hybrid, gene21615-v1.0-hybrid, gene09832-v1.0-hybrid,
gene30401-v1.0-hybrid, gene17313-v1.0-hybrid, gene34675-v1.0-hybrid, gene11620-v1.0-hybrid, gene10338-v1.0-hybrid, gene32081-v1.0-hybrid, gene20597-v1.0-hybrid, gene34471-v1.0-hybrid, gene01159-v1.0-hybrid, gene26509-v1.0-hybrid, gene08875-v1.0-hybrid, gene28750-v1.0-hybrid, gene23073-v1.0-hybrid, gene13910-v1.0-hybrid, gene01207-v1.0-hybrid, gene34884-v1.0-hybrid, gene12880-v1.0-hybrid, gene24000-v1.0-hybrid, gene25748-v1.0-hybrid, gene31249-v1.0-hybrid, gene12990-v1.0-hybrid, gene20550-v1.0-hybrid, gene30067-v1.0-hybrid, gene11469-v1.0-hybrid, gene00916-v1.0-hybrid,
gene17667-v1.0-hybrid, gene09201-v1.0-hybrid, gene32043-v1.0-hybrid, gene02492-v1.0-hybrid, gene25984-v1.0-hybrid, gene29505-v1.0-hybrid, gene26930-v1.0-hybrid, gene07991-v1.0-hybrid, gene24135-v1.0-hybrid, gene09156-v1.0-hybrid, gene08841-v1.0-hybrid, gene30506-v1.0-hybrid, gene05812-v1.0-hybrid, gene21024-v1.0-hybrid, gene30259-v1.0-hybrid, gene23086-v1.0-hybrid, gene03752-v1.0-hybrid, gene00826-v1.0-hybrid, gene22840-v1.0-hybrid, gene19538-v1.0-hybrid, gene16926-v1.0-hybrid, gene30971-v1.0-hybrid, gene01488-v1.0-hybrid, gene20737-v1.0-hybrid, gene06623-v1.0-hybrid,
gene28782-v1.0-hybrid, gene28603-v1.0-hybrid, gene13665-v1.0-hybrid, gene03431-v1.0-hybrid, gene04272-v1.0-hybrid, gene17461-v1.0-hybrid, gene24976-v1.0-hybrid, gene30868-v1.0-hybrid, gene08672-v1.0-hybrid, gene10949-v1.0-hybrid, gene07962-v1.0-hybrid, gene10034-v1.0-hybrid, gene04932-v1.0-hybrid, gene29922-v1.0-hybrid, gene32675-v1.0-hybrid, gene09290-v1.0-hybrid, gene00239-v1.0-hybrid, gene24856-v1.0-hybrid, gene17498-v1.0-hybrid, gene20356-v1.0-hybrid, gene15203-v1.0-hybrid, gene24769-v1.0-hybrid, gene13482-v1.0-hybrid, gene11380-v1.0-hybrid, gene06590-v1.0-hybrid,
gene34631-v1.0-hybrid, gene27679-v1.0-hybrid, gene21161-v1.0-hybrid, gene03479-v1.0-hybrid, gene12286-v1.0-hybrid, gene31687-v1.0-hybrid, gene14060-v1.0-hybrid, gene13471-v1.0-hybrid, gene15662-v1.0-hybrid, gene21612-v1.0-hybrid, gene12019-v1.0-hybrid, gene09742-v1.0-hybrid, gene30290-v1.0-hybrid, gene30052-v1.0-hybrid, gene05742-v1.0-hybrid, gene04283-v1.0-hybrid, gene35123-v1.0-hybrid, gene22186-v1.0-hybrid, gene06569-v1.0-hybrid, gene11328-v1.0-hybrid, gene24337-v1.0-hybrid, gene25543-v1.0-hybrid, gene05668-v1.0-hybrid, gene19591-v1.0-hybrid, gene13318-v1.0-hybrid,
gene28503-v1.0-hybrid, gene16624-v1.0-hybrid, gene03529-v1.0-hybrid, gene17185-v1.0-hybrid, gene18265-v1.0-hybrid, gene14576-v1.0-hybrid, gene14127-v1.0-hybrid, gene02263-v1.0-hybrid, gene06677-v1.0-hybrid, gene13853-v1.0-hybrid, gene29617-v1.0-hybrid, gene21937-v1.0-hybrid, gene34948-v1.0-hybrid, gene28774-v1.0-hybrid, gene30221-v1.0-hybrid, gene28055-v1.0-hybrid, gene29201-v1.0-hybrid, gene20383-v1.0-hybrid, gene22052-v1.0-hybrid, gene13284-v1.0-hybrid, gene26450-v1.0-hybrid, gene26163-v1.0-hybrid, gene09134-v1.0-hybrid, gene13101-v1.0-hybrid, gene08663-v1.0-hybrid,
gene03108-v1.0-hybrid, gene26846-v1.0-hybrid, gene08474-v1.0-hybrid, gene21491-v1.0-hybrid, gene35223-v1.0-hybrid, gene26861-v1.0-hybrid, gene11660-v1.0-hybrid, gene23169-v1.0-hybrid, gene28323-v1.0-hybrid, gene18287-v1.0-hybrid, gene06893-v1.0-hybrid, gene10062-v1.0-hybrid, gene12351-v1.0-hybrid, gene21479-v1.0-hybrid, gene01052-v1.0-hybrid, gene21001-v1.0-hybrid, gene01135-v1.0-hybrid, gene16990-v1.0-hybrid, gene31718-v1.0-hybrid, gene12265-v1.0-hybrid, gene12669-v1.0-hybrid, gene19968-v1.0-hybrid, gene16920-v1.0-hybrid, gene16517-v1.0-hybrid, gene25642-v1.0-hybrid,
gene25831-v1.0-hybrid, gene27818-v1.0-hybrid, gene26448-v1.0-hybrid, gene25619-v1.0-hybrid, gene10746-v1.0-hybrid, gene27798-v1.0-hybrid, gene25399-v1.0-hybrid, gene01558-v1.0-hybrid, gene21104-v1.0-hybrid, gene11559-v1.0-hybrid, gene19384-v1.0-hybrid, gene06374-v1.0-hybrid, gene28095-v1.0-hybrid, gene20680-v1.0-hybrid, gene28180-v1.0-hybrid, gene23586-v1.0-hybrid, gene01580-v1.0-hybrid, gene32356-v1.0-hybrid, gene10474-v1.0-hybrid, gene30033-v1.0-hybrid, gene16414-v1.0-hybrid, gene17603-v1.0-hybrid, gene00226-v1.0-hybrid, gene13988-v1.0-hybrid, gene02364-v1.0-hybrid,
gene08018-v1.0-hybrid, gene25686-v1.0-hybrid, gene34809-v1.0-hybrid, gene19452-v1.0-hybrid, gene07363-v1.0-hybrid, gene12767-v1.0-hybrid, gene20572-v1.0-hybrid, gene19914-v1.0-hybrid, gene12427-v1.0-hybrid, gene15816-v1.0-hybrid, gene16631-v1.0-hybrid, gene08056-v1.0-hybrid, gene12596-v1.0-hybrid, gene24130-v1.0-hybrid, gene21478-v1.0-hybrid, gene24562-v1.0-hybrid, gene17422-v1.0-hybrid, gene34606-v1.0-hybrid, gene00746-v1.0-hybrid, gene28725-v1.0-hybrid, gene16835-v1.0-hybrid, gene18779-v1.0-hybrid, gene32186-v1.0-hybrid, gene18278-v1.0-hybrid, gene31846-v1.0-hybrid,
gene01977-v1.0-hybrid, gene30992-v1.0-hybrid, gene01890-v1.0-hybrid, gene12728-v1.0-hybrid, gene03840-v1.0-hybrid, gene14522-v1.0-hybrid, gene00235-v1.0-hybrid, gene28419-v1.0-hybrid, gene25547-v1.0-hybrid, gene18462-v1.0-hybrid, gene23162-v1.0-hybrid, gene08501-v1.0-hybrid, gene18615-v1.0-hybrid, gene03374-v1.0-hybrid, gene21637-v1.0-hybrid, gene32678-v1.0-hybrid, gene29176-v1.0-hybrid, gene16582-v1.0-hybrid, gene29780-v1.0-hybrid, gene11132-v1.0-hybrid, gene13993-v1.0-hybrid, gene35034-v1.0-hybrid, gene00546-v1.0-hybrid, gene15580-v1.0-hybrid, gene16076-v1.0-hybrid,
gene13952-v1.0-hybrid, gene11238-v1.0-hybrid, gene31549-v1.0-hybrid, gene29066-v1.0-hybrid, gene19475-v1.0-hybrid, gene00754-v1.0-hybrid, gene18072-v1.0-hybrid, gene23032-v1.0-hybrid, gene04375-v1.0-hybrid, gene06177-v1.0-hybrid, gene19296-v1.0-hybrid, gene10166-v1.0-hybrid, gene23970-v1.0-hybrid, gene27024-v1.0-hybrid, gene30480-v1.0-hybrid, gene22339-v1.0-hybrid, gene11756-v1.0-hybrid, gene07701-v1.0-hybrid, gene23478-v1.0-hybrid, gene15154-v1.0-hybrid, gene24253-v1.0-hybrid, gene22635-v1.0-hybrid, gene28910-v1.0-hybrid, gene11653-v1.0-hybrid, gene26308-v1.0-hybrid,
gene00577-v1.0-hybrid, gene07426-v1.0-hybrid, gene14085-v1.0-hybrid, gene09363-v1.0-hybrid, gene24761-v1.0-hybrid, gene09693-v1.0-hybrid, gene03315-v1.0-hybrid, gene07707-v1.0-hybrid, gene28979-v1.0-hybrid, gene14039-v1.0-hybrid, gene00740-v1.0-hybrid, gene29945-v1.0-hybrid, gene24579-v1.0-hybrid, gene04848-v1.0-hybrid, gene25925-v1.0-hybrid, gene29172-v1.0-hybrid, gene03049-v1.0-hybrid, gene34622-v1.0-hybrid, gene12329-v1.0-hybrid, gene01330-v1.0-hybrid, gene28513-v1.0-hybrid, gene11282-v1.0-hybrid, gene00747-v1.0-hybrid, gene03889-v1.0-hybrid, gene02287-v1.0-hybrid,
gene29996-v1.0-hybrid, gene19619-v1.0-hybrid, gene11087-v1.0-hybrid, gene27150-v1.0-hybrid, gene06113-v1.0-hybrid, gene20592-v1.0-hybrid, gene24110-v1.0-hybrid, gene12183-v1.0-hybrid, gene09160-v1.0-hybrid, gene00822-v1.0-hybrid, gene12923-v1.0-hybrid, gene20067-v1.0-hybrid, gene34967-v1.0-hybrid, gene30085-v1.0-hybrid, gene15940-v1.0-hybrid, gene00712-v1.0-hybrid, gene03640-v1.0-hybrid, gene34159-v1.0-hybrid, gene34380-v1.0-hybrid, gene30623-v1.0-hybrid, gene26364-v1.0-hybrid, gene02199-v1.0-hybrid, gene08287-v1.0-hybrid, gene03087-v1.0-hybrid, gene08564-v1.0-hybrid,
gene24178-v1.0-hybrid, gene04267-v1.0-hybrid, gene20353-v1.0-hybrid, gene11307-v1.0-hybrid, gene05287-v1.0-hybrid, gene29836-v1.0-hybrid, gene20250-v1.0-hybrid, gene23404-v1.0-hybrid, gene10878-v1.0-hybrid, gene26179-v1.0-hybrid, gene34325-v1.0-hybrid, gene20030-v1.0-hybrid, gene06540-v1.0-hybrid, gene27137-v1.0-hybrid, gene11107-v1.0-hybrid, gene23078-v1.0-hybrid, gene33996-v1.0-hybrid, gene29803-v1.0-hybrid, gene03514-v1.0-hybrid, gene03591-v1.0-hybrid, gene34079-v1.0-hybrid, gene27580-v1.0-hybrid, gene12231-v1.0-hybrid, gene06682-v1.0-hybrid, gene19129-v1.0-hybrid,
gene16466-v1.0-hybrid, gene26194-v1.0-hybrid, gene16508-v1.0-hybrid, gene26128-v1.0-hybrid, gene35164-v1.0-hybrid, gene30138-v1.0-hybrid, gene17686-v1.0-hybrid, gene28134-v1.0-hybrid, gene00430-v1.0-hybrid, gene25675-v1.0-hybrid, gene23632-v1.0-hybrid, gene17086-v1.0-hybrid, gene09436-v1.0-hybrid, gene13704-v1.0-hybrid, gene10600-v1.0-hybrid, gene03200-v1.0-hybrid, gene20705-v1.0-hybrid, gene06410-v1.0-hybrid, gene26946-v1.0-hybrid, gene31992-v1.0-hybrid, gene06160-v1.0-hybrid, gene00387-v1.0-hybrid, gene22819-v1.0-hybrid, gene28437-v1.0-hybrid, gene05841-v1.0-hybrid,
gene11507-v1.0-hybrid, gene11632-v1.0-hybrid, gene01705-v1.0-hybrid, gene05895-v1.0-hybrid, gene05805-v1.0-hybrid, gene01978-v1.0-hybrid, gene23207-v1.0-hybrid, gene34553-v1.0-hybrid, gene29981-v1.0-hybrid, gene02213-v1.0-hybrid, gene26880-v1.0-hybrid, gene28282-v1.0-hybrid, gene26037-v1.0-hybrid
